EMBL GEMs Sphingobium lactosutens DS20: Histidine metabolism
Organism: Sphingobium lactosutens DS20
10 reactions and 16 genes.
The model file names no subsystems; reactions are grouped by the subsystem or pathway that their identifiers have in BiGG, VMH, KEGG or MetaCyc, so a group may be only a fragment of its pathway.

reaction | equation | compartment | EC | gene rule | PMID
PRPPS: Phosphoribosylpyrophosphate synthetase | ATP + Alpha-D-Ribose 5-phosphate <=> AMP + H+ + 5-Phospho-alpha-D-ribose 1-diphosphate | cytosol | 2.7.6.1 | WP_009823969.1 or WP_021224307.1 or WP_021227672.1 | -
ATPPRT: ATP phosphoribosyltransferase | ATP + 5-Phospho-alpha-D-ribose 1-diphosphate => Diphosphate + 1-(5-Phosphoribosyl)-ATP | cytosol | 2.4.2.17 | WP_021226262.1 | -
PRATPP: Phosphoribosyl-ATP pyrophosphatase | H2O + 1-(5-Phosphoribosyl)-ATP => H+ + Diphosphate + 1-(5-Phosphoribosyl)-AMP | cytosol | 3.6.1.31 | WP_021227525.1 or WP_031297545.1 | -
PRAMPC: Phosphoribosyl-AMP cyclohydrolase | H2O + 1-(5-Phosphoribosyl)-AMP => 1-(5-Phosphoribosyl)-5-[(5-phosphoribosylamino)methylideneamino]imidazole-4-carboxamide | cytosol | 3.5.4.19 | WP_021227525.1 or WP_031297545.1 | -
PRMICI: 1-(5-phosphoribosyl)-5-[(5-phosphoribosylamino)methylideneamino)imidazole-4-carboxamide isomerase | 1-(5-Phosphoribosyl)-5-[(5-phosphoribosylamino)methylideneamino]imidazole-4-carboxamide <=> 5-[(5-phospho-1-deoxyribulos-1-ylamino)methylideneamino]-1-(5-phosphoribosyl)imidazole-4-carboxamide | cytosol | 5.3.1.16 | WP_021227528.1 | -
IG3PS: Imidazole-glycerol-3-phosphate synthase | L-Glutamine + 5-[(5-phospho-1-deoxyribulos-1-ylamino)methylideneamino]-1-(5-phosphoribosyl)imidazole-4-carboxamide => 5-Amino-1-(5-Phospho-D-ribosyl)imidazole-4-carboxamide + D-erythro-1-(Imidazol-4-yl)glycerol 3-phosphate + L-Glutamate + H+ | cytosol | 4.1.3.- | WP_021227527.1 or (WP_021227527.1 and WP_021227529.1) | -
IGPDH: Imidazoleglycerol-phosphate dehydratase | D-erythro-1-(Imidazol-4-yl)glycerol 3-phosphate => H2O + 3-(Imidazol-4-yl)-2-oxopropyl phosphate | cytosol | 4.2.1.19 | WP_031298759.1 | -
HSTPT: Histidinol-phosphate transaminase | L-Glutamate + 3-(Imidazol-4-yl)-2-oxopropyl phosphate => 2-Oxoglutarate + L-Histidinol phosphate | cytosol | 2.6.1.9 | WP_021224485.1 or WP_021225246.1 or WP_031298408.1 | -
HISTP: Histidinol-phosphatase | H2O + L-Histidinol phosphate => L-Histidinol + Phosphate | cytosol | 3.1.3.15 | WP_021225740.1 or WP_031298759.1 | -
HISTD: Histidinol dehydrogenase | H2O + L-Histidinol + 2 Nicotinamide adenine dinucleotide => 3 H+ + L-Histidine + 2 Nicotinamide adenine dinucleotide - reduced | cytosol | 1.1.1.23 | WP_021226263.1 or WP_021227350.1 | -

Genes: WP_021226262.1, WP_021226263.1, WP_021227350.1, WP_021225740.1, WP_031298759.1, WP_021224485.1, WP_021225246.1, WP_031298408.1, WP_021227527.1, WP_021227529.1, WP_021227525.1, WP_031297545.1, WP_021227528.1, WP_009823969.1, WP_021224307.1, WP_021227672.1